Coenzyme A biosynthesis in Actinomyces marmotae

Class: Cofactor biosynthesis. Proteins placed by automatic annotation (unreviewed entries).

Sub-pathway: CoA from (R)-pantothenate
Step 1 of 5: pantothenate kinase (EC 2.7.1.33). Genes: coaA (HPC72_02545, A0A6M8AZG3)
  (R)-pantothenate + ATP = (R)-4'-phosphopantothenate + ADP + H(+) [RHEA:16373]
Step 3 of 5: phosphopantothenoylcysteine decarboxylase (EC 4.1.1.36); phosphopantothenate--cysteine ligase (CTP) (EC 6.3.2.5). Genes: coaBC (HPC72_05370, A0A6M8B8N0)
  N-[(R)-4-phosphopantothenoyl]-L-cysteine + H(+) = (R)-4'-phosphopantetheine + CO2 [RHEA:16793]
  (R)-4'-phosphopantothenate + L-cysteine + CTP = N-[(R)-4-phosphopantothenoyl]-L-cysteine + CMP + diphosphate + H(+) [RHEA:19397]
Step 4 of 5: pantetheine-phosphate adenylyltransferase (EC 2.7.7.3). Genes: coaD (HPC72_06520, A0A6M8B7T9)
  (R)-4'-phosphopantetheine + ATP + H(+) = 3'-dephospho-CoA + diphosphate [RHEA:19801]
Step 5 of 5: dephospho-CoA kinase (EC 2.7.1.24). Genes: coaE (HPC72_04905, A0A6M8BD18)
  3'-dephospho-CoA + ATP = ADP + CoA + H(+) [RHEA:18245]
